# Infirmifilum lucidum 3507LT

Carbohydrate-active enzymes of this genome, by CAZy family (locus or protein name [GenBank protein]).
Taxonomy ID: 2776706
Lineage: cellular organisms; Archaea; Thermoproteati; Thermoproteota; Thermoprotei; Thermofilales; Thermofilaceae; Infirmifilum
Glycoside Hydrolases (GH) in 12 proteins; GlycosylTransferases (GT) in 17 proteins; Carbohydrate Esterases (CE) in 2 proteins

GH1
  IG193_01815 [QOJ79739.1]
GH4
  IG193_01285 [QOJ79730.1]
GH5
  IG193_01325 [QOJ79134.1]
GH13
  IG193_01265 [QOJ79125.1]
GH20
  IG193_00820 (fragment) [QOJ79041.1]
GH36
  IG193_01780 [QOJ79217.1]
GH38
  IG193_00015 [QOJ78890.1]
GH57
  IG193_01270 [QOJ79126.1]
  IG193_06555 [QOJ78411.1]
  IG193_03640 [QOJ79562.1]
  IG193_06840 [QOJ79790.1]
GH122
  IG193_01825 [QOJ79225.1]
GT2
  IG193_02040 [QOJ79266.1]
  IG193_02210 [QOJ79299.1]
  IG193_02110 [QOJ79279.1]
  IG193_02055 [QOJ79269.1]
  IG193_07130 [QOJ78521.1]
  IG193_07660 [QOJ78625.1]
  IG193_06775 [QOJ78454.1]
  IG193_06570 [QOJ78414.1]
GT4
  IG193_02090 [QOJ79276.1]
  IG193_02075 [QOJ79273.1]
  IG193_02225 [QOJ79302.1]
  IG193_02080 (fragment) [QOJ79274.1]
  IG193_02060 [QOJ79270.1]
  IG193_01540 [QOJ79172.1]
GT5
  IG193_03635 [QOJ79561.1]
GT35
  IG193_02750 [QOJ79398.1]
GT66
  IG193_03875 [QOJ79605.1]
CE9
  IG193_01895 (NagA) [QOJ79239.1]
CE14
  IG193_09080 [QOJ78880.1]